Phenylacetate degradation in Providencia burhodogranariea DSM 19968

Class: Aromatic compound metabolism. Proteins placed by automatic annotation (unreviewed entries).

Member: phenylacetate--CoA ligase (EC 6.2.1.30). Genes: OOA_15215 (K8WIA2)
  2-phenylacetate + ATP + CoA = phenylacetyl-CoA + AMP + diphosphate [RHEA:20956]
